One subsystem of Path2Models BMID000000141923, a genome-scale metabolic model of Wolbachia sp. subsp. Drosophila simulans (strain wRi): 8 reactions and 7 genes.
The model assigns no subsystems; reactions are grouped by the KEGG pathway of their KEGG reaction, so a group may be only a fragment of its pathway. Arrows are two-way because the pipeline did not curate directions.

1. D-fructose-1,6-bisphosphate D-glyceraldehyde-3-phosphate-lyase (glycerone-phosphate-forming), EC 4.1.2.13
   D-fructofuranose 1,6-bisphosphate(4-) ⇌ D-glyceraldehyde 3-phosphate + glycerone phosphate  (intracellular)
   Genes: WRi_012130 or MetaCyc_GHAN_1145_MONOMER
   KEGG R01068, R01070

2. D-glyceraldehyde-3-phosphate aldose-ketose-isomerase, EC 5.3.1.1
   glycerone phosphate ⇌ D-glyceraldehyde 3-phosphate  (intracellular)
   Genes: WRi_001590 or MetaCyc_GHAN_147_MONOMER
   KEGG R01015

3. D-Fructose 1-phosphate D-glyceraldehyde-3-phosphate-lyase, EC 4.1.2.13
   D-glyceraldehyde + glycerone phosphate ⇌ D-fructofuranose 1-phosphate(2-)  (intracellular)
   Genes: WRi_012130 or MetaCyc_GHAN_1145_MONOMER
   KEGG R02568

4. D-Fructose-1,6-bisphosphate 1-phosphohydrolase, EC 3.1.3.11
   H2O + D-fructofuranose 1,6-bisphosphate(4-) ⇌ beta-D-fructofuranose 6-phosphate(2-) + phosphate  (intracellular)
   Genes: WRi_005270 or MetaCyc_GHAN_491_MONOMER
   KEGG R00762, R04780

5. ATP:D-fructose-6-phosphate 1-phosphotransferase, EC 2.7.1.11
   H(+) + D-fructofuranose 1,6-bisphosphate(4-) + ADP ⇌ ATP + beta-D-fructofuranose 6-phosphate(2-)  (intracellular)
   Genes: WRi_005270
   KEGG R00756, R04779

6. diphosphate:D-fructose-6-phosphate 1-phosphotransferase, EC 2.7.1.90
   H(+) + D-fructofuranose 1,6-bisphosphate(4-) + phosphate ⇌ diphosphate(3-) + beta-D-fructofuranose 6-phosphate(2-)  (intracellular)
   Genes: WRi_005270
   KEGG R00764, R02073

7. GTP:alpha-D-mannose-1-phosphate guanylyltransferase, EC 2.7.7.13
   H(+) + GTP + alpha-D-mannose 1-phosphate(2-) ⇌ diphosphate(3-) + GDP-alpha-D-mannose  (intracellular)
   Genes: MetaCyc_GHAN_1135_MONOMER
   KEGG R00885

8. GDP:D-mannose-1-phosphate guanylyltransferase, EC 2.7.7.22
   H(+) + GDP-alpha-D-mannose + phosphate ⇌ H(+) + GDP(2-) + alpha-D-mannose 1-phosphate(2-)  (intracellular)
   Genes: MetaCyc_GHAN_1135_MONOMER
   KEGG R00883

Genes: WRi_012130, MetaCyc_GHAN_1145_MONOMER, WRi_001590, MetaCyc_GHAN_147_MONOMER, WRi_005270, MetaCyc_GHAN_491_MONOMER, MetaCyc_GHAN_1135_MONOMER

Subsystem: Fructose and mannose metabolism